# Lus10016849.g targets (part 1 of 2)

Organism: Linum usitatissimum
Source: PlantRegMap
Method: promoter scan with the factor's binding motif, no further support

Genes with the motif in their promoter (3639):
Lus10000051.g, Lus10000058.g, Lus10000082.g, Lus10000108.g, Lus10000112.g, Lus10000140.g, Lus10000161.g, Lus10000192.g, Lus10000206.g, Lus10000210.g, Lus10000258.g, Lus10000267.g, Lus10000288.g, Lus10000315.g, Lus10000335.g, Lus10000350.g, Lus10000382.g, Lus10000384.g, Lus10000387.g, Lus10000399.g, Lus10000400.g, Lus10000401.g, Lus10000403.g, Lus10000406.g, Lus10000450.g,
Lus10000457.g, Lus10000480.g, Lus10000492.g, Lus10000541.g, Lus10000555.g, Lus10000588.g, Lus10000595.g, Lus10000597.g, Lus10000605.g, Lus10000608.g, Lus10000622.g, Lus10000626.g, Lus10000638.g, Lus10000649.g, Lus10000665.g, Lus10000668.g, Lus10000675.g, Lus10000679.g, Lus10000681.g, Lus10000699.g, Lus10000702.g, Lus10000705.g, Lus10000708.g, Lus10000730.g, Lus10000738.g,
Lus10000743.g, Lus10000773.g, Lus10000778.g, Lus10000781.g, Lus10000787.g, Lus10000799.g, Lus10000804.g, Lus10000861.g, Lus10000864.g, Lus10000867.g, Lus10000911.g, Lus10000932.g, Lus10000974.g, Lus10000980.g, Lus10000990.g, Lus10001007.g, Lus10001019.g, Lus10001084.g, Lus10001088.g, Lus10001116.g, Lus10001123.g, Lus10001128.g, Lus10001129.g, Lus10001134.g, Lus10001163.g,
Lus10001191.g, Lus10001220.g, Lus10001234.g, Lus10001236.g, Lus10001238.g, Lus10001255.g, Lus10001263.g, Lus10001295.g, Lus10001304.g, Lus10001305.g, Lus10001319.g, Lus10001321.g, Lus10001329.g, Lus10001338.g, Lus10001339.g, Lus10001363.g, Lus10001370.g, Lus10001374.g, Lus10001380.g, Lus10001382.g, Lus10001383.g, Lus10001391.g, Lus10001397.g, Lus10001442.g, Lus10001451.g,
Lus10001461.g, Lus10001465.g, Lus10001472.g, Lus10001491.g, Lus10001497.g, Lus10001505.g, Lus10001514.g, Lus10001516.g, Lus10001526.g, Lus10001527.g, Lus10001533.g, Lus10001538.g, Lus10001575.g, Lus10001576.g, Lus10001630.g, Lus10001643.g, Lus10001647.g, Lus10001665.g, Lus10001670.g, Lus10001682.g, Lus10001712.g, Lus10001754.g, Lus10001775.g, Lus10001782.g, Lus10001787.g,
Lus10001818.g, Lus10001828.g, Lus10001852.g, Lus10001877.g, Lus10001885.g, Lus10001915.g, Lus10001962.g, Lus10001963.g, Lus10001966.g, Lus10001979.g, Lus10001984.g, Lus10002023.g, Lus10002050.g, Lus10002061.g, Lus10002066.g, Lus10002084.g, Lus10002108.g, Lus10002123.g, Lus10002138.g, Lus10002152.g, Lus10002156.g, Lus10002170.g, Lus10002179.g, Lus10002181.g, Lus10002185.g,
Lus10002191.g, Lus10002195.g, Lus10002197.g, Lus10002207.g, Lus10002218.g, Lus10002224.g, Lus10002237.g, Lus10002244.g, Lus10002277.g, Lus10002280.g, Lus10002285.g, Lus10002286.g, Lus10002298.g, Lus10002311.g, Lus10002315.g, Lus10002329.g, Lus10002342.g, Lus10002349.g, Lus10002364.g, Lus10002392.g, Lus10002397.g, Lus10002424.g, Lus10002425.g, Lus10002440.g, Lus10002454.g,
Lus10002477.g, Lus10002481.g, Lus10002487.g, Lus10002488.g, Lus10002490.g, Lus10002531.g, Lus10002544.g, Lus10002551.g, Lus10002559.g, Lus10002575.g, Lus10002586.g, Lus10002594.g, Lus10002629.g, Lus10002652.g, Lus10002658.g, Lus10002661.g, Lus10002663.g, Lus10002675.g, Lus10002689.g, Lus10002700.g, Lus10002718.g, Lus10002719.g, Lus10002724.g, Lus10002728.g, Lus10002730.g,
Lus10002737.g, Lus10002758.g, Lus10002781.g, Lus10002785.g, Lus10002794.g, Lus10002799.g, Lus10002803.g, Lus10002804.g, Lus10002822.g, Lus10002836.g, Lus10002843.g, Lus10002858.g, Lus10002862.g, Lus10002868.g, Lus10002869.g, Lus10002921.g, Lus10002937.g, Lus10002978.g, Lus10002984.g, Lus10002986.g, Lus10002998.g, Lus10003007.g, Lus10003008.g, Lus10003015.g, Lus10003016.g,
Lus10003020.g, Lus10003021.g, Lus10003029.g, Lus10003030.g, Lus10003048.g, Lus10003054.g, Lus10003065.g, Lus10003079.g, Lus10003084.g, Lus10003100.g, Lus10003141.g, Lus10003142.g, Lus10003157.g, Lus10003189.g, Lus10003200.g, Lus10003204.g, Lus10003209.g, Lus10003222.g, Lus10003231.g, Lus10003243.g, Lus10003244.g, Lus10003269.g, Lus10003296.g, Lus10003301.g, Lus10003302.g,
Lus10003313.g, Lus10003326.g, Lus10003327.g, Lus10003339.g, Lus10003368.g, Lus10003373.g, Lus10003399.g, Lus10003401.g, Lus10003409.g, Lus10003412.g, Lus10003435.g, Lus10003445.g, Lus10003462.g, Lus10003463.g, Lus10003464.g, Lus10003478.g, Lus10003484.g, Lus10003494.g, Lus10003500.g, Lus10003501.g, Lus10003536.g, Lus10003554.g, Lus10003556.g, Lus10003564.g, Lus10003573.g,
Lus10003585.g, Lus10003602.g, Lus10003603.g, Lus10003604.g, Lus10003605.g, Lus10003608.g, Lus10003609.g, Lus10003616.g, Lus10003631.g, Lus10003645.g, Lus10003647.g, Lus10003650.g, Lus10003655.g, Lus10003658.g, Lus10003680.g, Lus10003690.g, Lus10003695.g, Lus10003705.g, Lus10003724.g, Lus10003731.g, Lus10003740.g, Lus10003745.g, Lus10003747.g, Lus10003753.g, Lus10003754.g,
Lus10003755.g, Lus10003768.g, Lus10003770.g, Lus10003793.g, Lus10003795.g, Lus10003807.g, Lus10003820.g, Lus10003823.g, Lus10003840.g, Lus10003845.g, Lus10003847.g, Lus10003848.g, Lus10003849.g, Lus10003898.g, Lus10003905.g, Lus10003909.g, Lus10003912.g, Lus10003927.g, Lus10003929.g, Lus10003939.g, Lus10003946.g, Lus10003950.g, Lus10003958.g, Lus10003959.g, Lus10003960.g,
Lus10003971.g, Lus10003977.g, Lus10003992.g, Lus10003996.g, Lus10004001.g, Lus10004008.g, Lus10004009.g, Lus10004014.g, Lus10004039.g, Lus10004054.g, Lus10004059.g, Lus10004062.g, Lus10004066.g, Lus10004077.g, Lus10004139.g, Lus10004147.g, Lus10004174.g, Lus10004200.g, Lus10004201.g, Lus10004205.g, Lus10004209.g, Lus10004230.g, Lus10004232.g, Lus10004234.g, Lus10004237.g,
Lus10004244.g, Lus10004251.g, Lus10004257.g, Lus10004261.g, Lus10004270.g, Lus10004271.g, Lus10004279.g, Lus10004302.g, Lus10004303.g, Lus10004329.g, Lus10004335.g, Lus10004353.g, Lus10004369.g, Lus10004381.g, Lus10004390.g, Lus10004408.g, Lus10004415.g, Lus10004418.g, Lus10004426.g, Lus10004428.g, Lus10004432.g, Lus10004443.g, Lus10004449.g, Lus10004466.g, Lus10004505.g,
Lus10004507.g, Lus10004509.g, Lus10004520.g, Lus10004523.g, Lus10004548.g, Lus10004555.g, Lus10004579.g, Lus10004580.g, Lus10004588.g, Lus10004622.g, Lus10004625.g, Lus10004629.g, Lus10004632.g, Lus10004639.g, Lus10004644.g, Lus10004674.g, Lus10004704.g, Lus10004705.g, Lus10004711.g, Lus10004730.g, Lus10004738.g, Lus10004757.g, Lus10004760.g, Lus10004764.g, Lus10004787.g,
Lus10004790.g, Lus10004791.g, Lus10004795.g, Lus10004804.g, Lus10004806.g, Lus10004814.g, Lus10004840.g, Lus10004876.g, Lus10004891.g, Lus10004915.g, Lus10004922.g, Lus10004923.g, Lus10004937.g, Lus10004938.g, Lus10004939.g, Lus10004952.g, Lus10004956.g, Lus10004984.g, Lus10005002.g, Lus10005025.g, Lus10005047.g, Lus10005067.g, Lus10005068.g, Lus10005091.g, Lus10005106.g,
Lus10005108.g, Lus10005141.g, Lus10005172.g, Lus10005173.g, Lus10005195.g, Lus10005206.g, Lus10005212.g, Lus10005229.g, Lus10005233.g, Lus10005244.g, Lus10005257.g, Lus10005266.g, Lus10005269.g, Lus10005275.g, Lus10005297.g, Lus10005308.g, Lus10005324.g, Lus10005352.g, Lus10005356.g, Lus10005363.g, Lus10005391.g, Lus10005413.g, Lus10005428.g, Lus10005457.g, Lus10005494.g,
Lus10005500.g, Lus10005523.g, Lus10005543.g, Lus10005576.g, Lus10005583.g, Lus10005585.g, Lus10005590.g, Lus10005596.g, Lus10005605.g, Lus10005617.g, Lus10005618.g, Lus10005652.g, Lus10005657.g, Lus10005658.g, Lus10005767.g, Lus10005772.g, Lus10005781.g, Lus10005783.g, Lus10005802.g, Lus10005807.g, Lus10005808.g, Lus10005809.g, Lus10005811.g, Lus10005820.g, Lus10005842.g,
Lus10005843.g, Lus10005848.g, Lus10005862.g, Lus10005875.g, Lus10005881.g, Lus10005921.g, Lus10005929.g, Lus10005938.g, Lus10005948.g, Lus10005955.g, Lus10005964.g, Lus10005972.g, Lus10005980.g, Lus10006000.g, Lus10006009.g, Lus10006021.g, Lus10006023.g, Lus10006047.g, Lus10006066.g, Lus10006070.g, Lus10006079.g, Lus10006093.g, Lus10006105.g, Lus10006135.g, Lus10006147.g,
Lus10006149.g, Lus10006162.g, Lus10006177.g, Lus10006179.g, Lus10006183.g, Lus10006186.g, Lus10006188.g, Lus10006204.g, Lus10006241.g, Lus10006243.g, Lus10006249.g, Lus10006252.g, Lus10006253.g, Lus10006290.g, Lus10006292.g, Lus10006293.g, Lus10006304.g, Lus10006322.g, Lus10006323.g, Lus10006344.g, Lus10006351.g, Lus10006361.g, Lus10006372.g, Lus10006381.g, Lus10006385.g,
Lus10006390.g, Lus10006420.g, Lus10006423.g, Lus10006429.g, Lus10006448.g, Lus10006455.g, Lus10006469.g, Lus10006471.g, Lus10006491.g, Lus10006497.g, Lus10006501.g, Lus10006503.g, Lus10006512.g, Lus10006522.g, Lus10006531.g, Lus10006547.g, Lus10006561.g, Lus10006572.g, Lus10006637.g, Lus10006643.g, Lus10006653.g, Lus10006664.g, Lus10006665.g, Lus10006678.g, Lus10006730.g,
Lus10006759.g, Lus10006764.g, Lus10006767.g, Lus10006775.g, Lus10006789.g, Lus10006792.g, Lus10006799.g, Lus10006806.g, Lus10006809.g, Lus10006818.g, Lus10006820.g, Lus10006856.g, Lus10006889.g, Lus10006933.g, Lus10006960.g, Lus10006980.g, Lus10006983.g, Lus10006986.g, Lus10006997.g, Lus10007000.g, Lus10007002.g, Lus10007041.g, Lus10007056.g, Lus10007075.g, Lus10007076.g,
Lus10007077.g, Lus10007079.g, Lus10007092.g, Lus10007126.g, Lus10007132.g, Lus10007138.g, Lus10007150.g, Lus10007192.g, Lus10007193.g, Lus10007217.g, Lus10007230.g, Lus10007234.g, Lus10007235.g, Lus10007244.g, Lus10007248.g, Lus10007254.g, Lus10007275.g, Lus10007287.g, Lus10007292.g, Lus10007368.g, Lus10007375.g, Lus10007385.g, Lus10007450.g, Lus10007465.g, Lus10007466.g,
Lus10007475.g, Lus10007502.g, Lus10007504.g, Lus10007507.g, Lus10007515.g, Lus10007528.g, Lus10007564.g, Lus10007579.g, Lus10007582.g, Lus10007584.g, Lus10007587.g, Lus10007594.g, Lus10007597.g, Lus10007612.g, Lus10007649.g, Lus10007664.g, Lus10007671.g, Lus10007688.g, Lus10007716.g, Lus10007740.g, Lus10007746.g, Lus10007776.g, Lus10007793.g, Lus10007799.g, Lus10007845.g,
Lus10007855.g, Lus10007859.g, Lus10007873.g, Lus10007879.g, Lus10007881.g, Lus10007890.g, Lus10007892.g, Lus10007930.g, Lus10007931.g, Lus10007941.g, Lus10007946.g, Lus10007962.g, Lus10007973.g, Lus10007990.g, Lus10007991.g, Lus10008007.g, Lus10008026.g, Lus10008051.g, Lus10008052.g, Lus10008073.g, Lus10008076.g, Lus10008101.g, Lus10008110.g, Lus10008116.g, Lus10008139.g,
Lus10008151.g, Lus10008175.g, Lus10008181.g, Lus10008183.g, Lus10008184.g, Lus10008187.g, Lus10008207.g, Lus10008212.g, Lus10008217.g, Lus10008221.g, Lus10008222.g, Lus10008225.g, Lus10008228.g, Lus10008233.g, Lus10008267.g, Lus10008289.g, Lus10008301.g, Lus10008340.g, Lus10008342.g, Lus10008358.g, Lus10008363.g, Lus10008364.g, Lus10008365.g, Lus10008396.g, Lus10008411.g,
Lus10008413.g, Lus10008418.g, Lus10008443.g, Lus10008446.g, Lus10008450.g, Lus10008466.g, Lus10008495.g, Lus10008507.g, Lus10008540.g, Lus10008544.g, Lus10008546.g, Lus10008550.g, Lus10008553.g, Lus10008556.g, Lus10008568.g, Lus10008585.g, Lus10008600.g, Lus10008626.g, Lus10008627.g, Lus10008629.g, Lus10008661.g, Lus10008668.g, Lus10008680.g, Lus10008687.g, Lus10008700.g,
Lus10008705.g, Lus10008708.g, Lus10008736.g, Lus10008743.g, Lus10008764.g, Lus10008770.g, Lus10008777.g, Lus10008842.g, Lus10008845.g, Lus10008862.g, Lus10008866.g, Lus10008872.g, Lus10008882.g, Lus10008887.g, Lus10008891.g, Lus10008897.g, Lus10008910.g, Lus10008913.g, Lus10008917.g, Lus10008923.g, Lus10008939.g, Lus10008940.g, Lus10008972.g, Lus10008977.g, Lus10008989.g,
Lus10009019.g, Lus10009028.g, Lus10009042.g, Lus10009056.g, Lus10009072.g, Lus10009077.g, Lus10009120.g, Lus10009131.g, Lus10009169.g, Lus10009219.g, Lus10009227.g, Lus10009232.g, Lus10009244.g, Lus10009266.g, Lus10009290.g, Lus10009295.g, Lus10009310.g, Lus10009313.g, Lus10009317.g, Lus10009320.g, Lus10009339.g, Lus10009349.g, Lus10009354.g, Lus10009356.g, Lus10009360.g,
Lus10009370.g, Lus10009374.g, Lus10009392.g, Lus10009406.g, Lus10009429.g, Lus10009430.g, Lus10009434.g, Lus10009453.g, Lus10009460.g, Lus10009475.g, Lus10009480.g, Lus10009491.g, Lus10009516.g, Lus10009520.g, Lus10009543.g, Lus10009549.g, Lus10009564.g, Lus10009575.g, Lus10009594.g, Lus10009609.g, Lus10009610.g, Lus10009614.g, Lus10009618.g, Lus10009653.g, Lus10009667.g,
Lus10009692.g, Lus10009697.g, Lus10009745.g, Lus10009753.g, Lus10009761.g, Lus10009776.g, Lus10009782.g, Lus10009801.g, Lus10009805.g, Lus10009815.g, Lus10009845.g, Lus10009846.g, Lus10009867.g, Lus10009886.g, Lus10009907.g, Lus10009909.g, Lus10009925.g, Lus10009931.g, Lus10009934.g, Lus10009963.g, Lus10009964.g, Lus10009973.g, Lus10009994.g, Lus10009998.g, Lus10010001.g,
Lus10010006.g, Lus10010007.g, Lus10010011.g, Lus10010013.g, Lus10010023.g, Lus10010033.g, Lus10010045.g, Lus10010057.g, Lus10010065.g, Lus10010068.g, Lus10010071.g, Lus10010090.g, Lus10010098.g, Lus10010106.g, Lus10010107.g, Lus10010112.g, Lus10010120.g, Lus10010128.g, Lus10010141.g, Lus10010158.g, Lus10010177.g, Lus10010188.g, Lus10010245.g, Lus10010257.g, Lus10010271.g,
Lus10010282.g, Lus10010286.g, Lus10010303.g, Lus10010309.g, Lus10010321.g, Lus10010328.g, Lus10010342.g, Lus10010346.g, Lus10010353.g, Lus10010356.g, Lus10010362.g, Lus10010395.g, Lus10010414.g, Lus10010415.g, Lus10010438.g, Lus10010446.g, Lus10010447.g, Lus10010453.g, Lus10010490.g, Lus10010499.g, Lus10010502.g, Lus10010508.g, Lus10010514.g, Lus10010537.g, Lus10010542.g,
Lus10010568.g, Lus10010589.g, Lus10010591.g, Lus10010594.g, Lus10010617.g, Lus10010633.g, Lus10010639.g, Lus10010673.g, Lus10010694.g, Lus10010702.g, Lus10010704.g, Lus10010711.g, Lus10010715.g, Lus10010747.g, Lus10010750.g, Lus10010762.g, Lus10010766.g, Lus10010772.g, Lus10010811.g, Lus10010815.g, Lus10010821.g, Lus10010828.g, Lus10010867.g, Lus10010871.g, Lus10010909.g,
Lus10010918.g, Lus10010920.g, Lus10010921.g, Lus10010925.g, Lus10010936.g, Lus10010940.g, Lus10010951.g, Lus10010964.g, Lus10010973.g, Lus10010998.g, Lus10010999.g, Lus10011007.g, Lus10011012.g, Lus10011017.g, Lus10011019.g, Lus10011024.g, Lus10011026.g, Lus10011037.g, Lus10011040.g, Lus10011062.g, Lus10011067.g, Lus10011068.g, Lus10011069.g, Lus10011071.g, Lus10011076.g,
Lus10011081.g, Lus10011106.g, Lus10011117.g, Lus10011121.g, Lus10011132.g, Lus10011145.g, Lus10011146.g, Lus10011160.g, Lus10011167.g, Lus10011170.g, Lus10011173.g, Lus10011195.g, Lus10011209.g, Lus10011224.g, Lus10011226.g, Lus10011230.g, Lus10011236.g, Lus10011256.g, Lus10011270.g, Lus10011286.g, Lus10011300.g, Lus10011320.g, Lus10011333.g, Lus10011334.g, Lus10011344.g,
Lus10011366.g, Lus10011391.g, Lus10011399.g, Lus10011407.g, Lus10011409.g, Lus10011411.g, Lus10011412.g, Lus10011419.g, Lus10011427.g, Lus10011453.g, Lus10011454.g, Lus10011482.g, Lus10011492.g, Lus10011502.g, Lus10011507.g, Lus10011508.g, Lus10011510.g, Lus10011517.g, Lus10011518.g, Lus10011523.g, Lus10011529.g, Lus10011531.g, Lus10011533.g, Lus10011572.g, Lus10011577.g,
Lus10011587.g, Lus10011599.g, Lus10011617.g, Lus10011643.g, Lus10011660.g, Lus10011664.g, Lus10011674.g, Lus10011680.g, Lus10011692.g, Lus10011697.g, Lus10011701.g, Lus10011730.g, Lus10011732.g, Lus10011753.g, Lus10011756.g, Lus10011765.g, Lus10011785.g, Lus10011804.g, Lus10011826.g, Lus10011837.g, Lus10011859.g, Lus10011888.g, Lus10011904.g, Lus10011954.g, Lus10011967.g,
Lus10011970.g, Lus10011972.g, Lus10011982.g, Lus10012006.g, Lus10012012.g, Lus10012013.g, Lus10012030.g, Lus10012042.g, Lus10012046.g, Lus10012048.g, Lus10012065.g, Lus10012084.g, Lus10012096.g, Lus10012098.g, Lus10012123.g, Lus10012141.g, Lus10012143.g, Lus10012151.g, Lus10012158.g, Lus10012159.g, Lus10012160.g, Lus10012165.g, Lus10012177.g, Lus10012181.g, Lus10012209.g,
Lus10012222.g, Lus10012229.g, Lus10012234.g, Lus10012260.g, Lus10012275.g, Lus10012316.g, Lus10012369.g, Lus10012397.g, Lus10012400.g, Lus10012410.g, Lus10012415.g, Lus10012418.g, Lus10012425.g, Lus10012444.g, Lus10012460.g, Lus10012469.g, Lus10012484.g, Lus10012491.g, Lus10012509.g, Lus10012515.g, Lus10012524.g, Lus10012526.g, Lus10012537.g, Lus10012540.g, Lus10012547.g,
Lus10012555.g, Lus10012572.g, Lus10012573.g, Lus10012591.g, Lus10012595.g, Lus10012596.g, Lus10012597.g, Lus10012610.g, Lus10012617.g, Lus10012635.g, Lus10012641.g, Lus10012651.g, Lus10012673.g, Lus10012676.g, Lus10012678.g, Lus10012679.g, Lus10012691.g, Lus10012699.g, Lus10012705.g, Lus10012709.g, Lus10012717.g, Lus10012729.g, Lus10012732.g, Lus10012733.g, Lus10012734.g,
Lus10012737.g, Lus10012751.g, Lus10012783.g, Lus10012791.g, Lus10012796.g, Lus10012824.g, Lus10012827.g, Lus10012845.g, Lus10012847.g, Lus10012863.g, Lus10012872.g, Lus10012878.g, Lus10012879.g, Lus10012884.g, Lus10012896.g, Lus10012929.g, Lus10012934.g, Lus10012939.g, Lus10012944.g, Lus10012959.g, Lus10012982.g, Lus10012988.g, Lus10013009.g, Lus10013014.g, Lus10013028.g,
Lus10013065.g, Lus10013097.g, Lus10013103.g, Lus10013114.g, Lus10013138.g, Lus10013145.g, Lus10013147.g, Lus10013148.g, Lus10013187.g, Lus10013196.g, Lus10013201.g, Lus10013213.g, Lus10013215.g, Lus10013221.g, Lus10013236.g, Lus10013262.g, Lus10013267.g, Lus10013274.g, Lus10013283.g, Lus10013296.g, Lus10013318.g, Lus10013325.g, Lus10013331.g, Lus10013339.g, Lus10013350.g,
Lus10013375.g, Lus10013386.g, Lus10013392.g, Lus10013408.g, Lus10013422.g, Lus10013424.g, Lus10013446.g, Lus10013451.g, Lus10013465.g, Lus10013470.g, Lus10013476.g, Lus10013492.g, Lus10013510.g, Lus10013578.g, Lus10013598.g, Lus10013610.g, Lus10013642.g, Lus10013654.g, Lus10013660.g, Lus10013663.g, Lus10013669.g, Lus10013674.g, Lus10013676.g, Lus10013687.g, Lus10013688.g,
Lus10013715.g, Lus10013717.g, Lus10013725.g, Lus10013741.g, Lus10013753.g, Lus10013775.g, Lus10013789.g, Lus10013796.g, Lus10013797.g, Lus10013812.g, Lus10013819.g, Lus10013832.g, Lus10013835.g, Lus10013860.g, Lus10013864.g, Lus10013874.g, Lus10013884.g, Lus10013888.g, Lus10013895.g, Lus10013901.g, Lus10013906.g, Lus10013917.g, Lus10013943.g, Lus10013959.g, Lus10013963.g,
Lus10013979.g, Lus10013980.g, Lus10013998.g, Lus10014006.g, Lus10014027.g, Lus10014028.g, Lus10014033.g, Lus10014060.g, Lus10014069.g, Lus10014077.g, Lus10014098.g, Lus10014099.g, Lus10014107.g, Lus10014116.g, Lus10014133.g, Lus10014139.g, Lus10014141.g, Lus10014147.g, Lus10014157.g, Lus10014158.g, Lus10014166.g, Lus10014178.g, Lus10014198.g, Lus10014204.g, Lus10014229.g,
Lus10014232.g, Lus10014242.g, Lus10014245.g, Lus10014246.g, Lus10014250.g, Lus10014252.g, Lus10014287.g, Lus10014288.g, Lus10014313.g, Lus10014336.g, Lus10014339.g, Lus10014344.g, Lus10014346.g, Lus10014372.g, Lus10014378.g, Lus10014388.g, Lus10014389.g, Lus10014428.g, Lus10014438.g, Lus10014443.g, Lus10014455.g, Lus10014473.g, Lus10014486.g, Lus10014489.g, Lus10014532.g,
Lus10014535.g, Lus10014544.g, Lus10014547.g, Lus10014548.g, Lus10014563.g, Lus10014564.g, Lus10014566.g, Lus10014567.g, Lus10014569.g, Lus10014574.g, Lus10014598.g, Lus10014621.g, Lus10014636.g, Lus10014644.g, Lus10014649.g, Lus10014650.g, Lus10014651.g, Lus10014652.g, Lus10014656.g, Lus10014659.g, Lus10014669.g, Lus10014682.g, Lus10014710.g, Lus10014730.g, Lus10014731.g,
Lus10014733.g, Lus10014742.g, Lus10014744.g, Lus10014761.g, Lus10014768.g, Lus10014769.g, Lus10014811.g, Lus10014846.g, Lus10014847.g, Lus10014861.g, Lus10014868.g, Lus10014874.g, Lus10014886.g, Lus10014903.g, Lus10014908.g, Lus10014934.g, Lus10014944.g, Lus10014948.g, Lus10014951.g, Lus10014952.g, Lus10014956.g, Lus10014972.g, Lus10014982.g, Lus10014987.g, Lus10015004.g,
Lus10015008.g, Lus10015012.g, Lus10015046.g, Lus10015056.g, Lus10015109.g, Lus10015113.g, Lus10015119.g, Lus10015125.g, Lus10015133.g, Lus10015137.g, Lus10015164.g, Lus10015175.g, Lus10015214.g, Lus10015236.g, Lus10015242.g, Lus10015256.g, Lus10015279.g, Lus10015286.g, Lus10015293.g, Lus10015294.g, Lus10015300.g, Lus10015301.g, Lus10015310.g, Lus10015312.g, Lus10015314.g,
Lus10015326.g, Lus10015332.g, Lus10015333.g, Lus10015342.g, Lus10015359.g, Lus10015382.g, Lus10015400.g, Lus10015401.g, Lus10015406.g, Lus10015409.g, Lus10015428.g, Lus10015436.g, Lus10015462.g, Lus10015468.g, Lus10015469.g, Lus10015473.g, Lus10015474.g, Lus10015486.g, Lus10015519.g, Lus10015541.g, Lus10015551.g, Lus10015567.g, Lus10015571.g, Lus10015578.g, Lus10015580.g,
Lus10015636.g, Lus10015641.g, Lus10015649.g, Lus10015654.g, Lus10015675.g, Lus10015704.g, Lus10015709.g, Lus10015713.g, Lus10015714.g, Lus10015721.g, Lus10015729.g, Lus10015740.g, Lus10015742.g, Lus10015760.g, Lus10015774.g, Lus10015782.g, Lus10015798.g, Lus10015799.g, Lus10015813.g, Lus10015820.g, Lus10015835.g, Lus10015844.g, Lus10015848.g, Lus10015849.g, Lus10015851.g,
Lus10015866.g, Lus10015877.g, Lus10015885.g, Lus10015888.g, Lus10015892.g, Lus10015896.g, Lus10015904.g, Lus10015933.g, Lus10015934.g, Lus10015936.g, Lus10015938.g, Lus10015944.g, Lus10015947.g, Lus10015949.g, Lus10015961.g, Lus10015987.g, Lus10016005.g, Lus10016016.g, Lus10016035.g, Lus10016045.g, Lus10016091.g, Lus10016096.g, Lus10016116.g, Lus10016121.g, Lus10016122.g,
Lus10016131.g, Lus10016133.g, Lus10016140.g, Lus10016178.g, Lus10016183.g, Lus10016185.g, Lus10016188.g, Lus10016199.g, Lus10016219.g, Lus10016223.g, Lus10016231.g, Lus10016249.g, Lus10016269.g, Lus10016291.g, Lus10016292.g, Lus10016298.g, Lus10016328.g, Lus10016329.g, Lus10016344.g, Lus10016347.g, Lus10016400.g, Lus10016454.g, Lus10016462.g, Lus10016463.g, Lus10016479.g,
Lus10016480.g, Lus10016534.g, Lus10016557.g, Lus10016559.g, Lus10016566.g, Lus10016576.g, Lus10016579.g, Lus10016585.g, Lus10016609.g, Lus10016614.g, Lus10016627.g, Lus10016629.g, Lus10016633.g, Lus10016645.g, Lus10016648.g, Lus10016650.g, Lus10016660.g, Lus10016670.g, Lus10016682.g, Lus10016720.g, Lus10016736.g, Lus10016750.g, Lus10016754.g, Lus10016775.g, Lus10016792.g,
Lus10016794.g, Lus10016831.g, Lus10016856.g, Lus10016887.g, Lus10016905.g, Lus10016906.g, Lus10016912.g, Lus10016927.g, Lus10016967.g, Lus10017012.g, Lus10017043.g, Lus10017046.g, Lus10017060.g, Lus10017120.g, Lus10017124.g, Lus10017128.g, Lus10017138.g, Lus10017161.g, Lus10017169.g, Lus10017178.g, Lus10017182.g, Lus10017188.g, Lus10017189.g, Lus10017209.g, Lus10017228.g,
Lus10017229.g, Lus10017242.g, Lus10017253.g, Lus10017256.g, Lus10017262.g, Lus10017302.g, Lus10017305.g, Lus10017308.g, Lus10017314.g, Lus10017334.g, Lus10017348.g, Lus10017394.g, Lus10017426.g, Lus10017428.g, Lus10017440.g, Lus10017442.g, Lus10017445.g, Lus10017448.g, Lus10017486.g, Lus10017504.g, Lus10017506.g, Lus10017514.g, Lus10017518.g, Lus10017552.g, Lus10017579.g,
Lus10017605.g, Lus10017606.g, Lus10017607.g, Lus10017616.g, Lus10017620.g, Lus10017621.g, Lus10017646.g, Lus10017659.g, Lus10017688.g, Lus10017689.g, Lus10017699.g, Lus10017708.g, Lus10017730.g, Lus10017778.g, Lus10017780.g, Lus10017793.g, Lus10017814.g, Lus10017819.g, Lus10017850.g, Lus10017876.g, Lus10017889.g, Lus10017915.g, Lus10017920.g, Lus10017923.g, Lus10017926.g,
Lus10017927.g, Lus10017934.g, Lus10017937.g, Lus10017974.g, Lus10017978.g, Lus10017984.g, Lus10017994.g, Lus10018011.g, Lus10018013.g, Lus10018036.g, Lus10018037.g, Lus10018039.g, Lus10018043.g, Lus10018047.g, Lus10018065.g, Lus10018089.g, Lus10018099.g, Lus10018121.g, Lus10018151.g, Lus10018187.g, Lus10018192.g, Lus10018208.g, Lus10018214.g, Lus10018217.g, Lus10018219.g,
Lus10018262.g, Lus10018282.g, Lus10018286.g, Lus10018291.g, Lus10018293.g, Lus10018308.g, Lus10018340.g, Lus10018347.g, Lus10018355.g, Lus10018361.g, Lus10018364.g, Lus10018388.g, Lus10018396.g, Lus10018407.g, Lus10018431.g, Lus10018443.g, Lus10018447.g, Lus10018453.g, Lus10018458.g, Lus10018479.g, Lus10018491.g, Lus10018495.g, Lus10018527.g, Lus10018534.g, Lus10018543.g,
Lus10018560.g, Lus10018576.g, Lus10018581.g, Lus10018589.g, Lus10018592.g, Lus10018600.g, Lus10018624.g, Lus10018634.g, Lus10018637.g, Lus10018641.g, Lus10018645.g, Lus10018664.g, Lus10018699.g, Lus10018705.g, Lus10018718.g, Lus10018722.g, Lus10018723.g, Lus10018726.g, Lus10018730.g, Lus10018740.g, Lus10018756.g, Lus10018793.g, Lus10018809.g, Lus10018853.g, Lus10018856.g,
Lus10018862.g, Lus10018863.g, Lus10018868.g, Lus10018870.g, Lus10018911.g, Lus10018914.g, Lus10018917.g, Lus10018925.g, Lus10018926.g, Lus10018928.g, Lus10018932.g, Lus10018938.g, Lus10018944.g, Lus10018953.g, Lus10018959.g, Lus10018970.g, Lus10018987.g, Lus10018989.g, Lus10019006.g, Lus10019033.g, Lus10019044.g, Lus10019053.g, Lus10019058.g, Lus10019076.g, Lus10019090.g,
Lus10019100.g, Lus10019114.g, Lus10019116.g, Lus10019126.g, Lus10019127.g, Lus10019142.g, Lus10019170.g, Lus10019185.g, Lus10019186.g, Lus10019193.g, Lus10019200.g, Lus10019203.g, Lus10019211.g, Lus10019212.g, Lus10019231.g, Lus10019234.g, Lus10019248.g, Lus10019275.g, Lus10019291.g, Lus10019294.g, Lus10019298.g, Lus10019316.g, Lus10019317.g, Lus10019323.g, Lus10019327.g,
Lus10019331.g, Lus10019334.g, Lus10019352.g, Lus10019365.g, Lus10019367.g, Lus10019377.g, Lus10019388.g, Lus10019389.g, Lus10019426.g, Lus10019444.g, Lus10019451.g, Lus10019463.g, Lus10019505.g, Lus10019507.g, Lus10019508.g, Lus10019552.g, Lus10019564.g, Lus10019569.g, Lus10019609.g, Lus10019630.g, Lus10019635.g, Lus10019640.g, Lus10019641.g, Lus10019658.g, Lus10019699.g,
Lus10019700.g, Lus10019727.g, Lus10019737.g, Lus10019739.g, Lus10019759.g, Lus10019767.g, Lus10019768.g, Lus10019825.g, Lus10019847.g, Lus10019864.g, Lus10019879.g, Lus10019891.g, Lus10019897.g, Lus10019915.g, Lus10019916.g, Lus10019927.g, Lus10019940.g, Lus10019941.g, Lus10019948.g, Lus10019965.g, Lus10019978.g, Lus10019988.g, Lus10019999.g, Lus10020006.g, Lus10020010.g,
Lus10020018.g, Lus10020024.g, Lus10020032.g, Lus10020037.g, Lus10020047.g, Lus10020062.g, Lus10020082.g, Lus10020094.g, Lus10020095.g, Lus10020113.g, Lus10020127.g, Lus10020153.g, Lus10020179.g, Lus10020180.g, Lus10020209.g, Lus10020226.g, Lus10020240.g, Lus10020246.g, Lus10020264.g, Lus10020276.g, Lus10020311.g, Lus10020325.g, Lus10020335.g, Lus10020341.g, Lus10020343.g,
Lus10020361.g, Lus10020367.g, Lus10020372.g, Lus10020377.g, Lus10020395.g, Lus10020410.g, Lus10020415.g, Lus10020439.g, Lus10020450.g, Lus10020452.g, Lus10020471.g, Lus10020488.g, Lus10020489.g, Lus10020506.g, Lus10020511.g, Lus10020531.g, Lus10020543.g, Lus10020545.g, Lus10020554.g, Lus10020561.g, Lus10020595.g, Lus10020610.g, Lus10020641.g, Lus10020681.g, Lus10020687.g,
Lus10020703.g, Lus10020711.g, Lus10020782.g, Lus10020791.g, Lus10020801.g, Lus10020802.g, Lus10020803.g, Lus10020807.g, Lus10020817.g, Lus10020819.g, Lus10020831.g, Lus10020834.g, Lus10020846.g, Lus10020848.g, Lus10020857.g, Lus10020880.g, Lus10020886.g, Lus10020913.g, Lus10020921.g, Lus10020923.g, Lus10020940.g, Lus10020942.g, Lus10020976.g, Lus10020991.g, Lus10021005.g,
Lus10021008.g, Lus10021013.g, Lus10021022.g, Lus10021026.g, Lus10021037.g, Lus10021039.g, Lus10021052.g, Lus10021060.g, Lus10021083.g, Lus10021120.g, Lus10021121.g, Lus10021128.g, Lus10021131.g, Lus10021137.g, Lus10021155.g, Lus10021192.g, Lus10021194.g, Lus10021198.g, Lus10021224.g, Lus10021233.g, Lus10021237.g, Lus10021247.g, Lus10021248.g, Lus10021254.g, Lus10021257.g,
Lus10021258.g, Lus10021293.g, Lus10021326.g, Lus10021327.g, Lus10021357.g, Lus10021364.g, Lus10021365.g, Lus10021370.g, Lus10021397.g, Lus10021401.g, Lus10021427.g, Lus10021440.g, Lus10021444.g, Lus10021450.g, Lus10021462.g, Lus10021474.g, Lus10021476.g, Lus10021479.g, Lus10021487.g, Lus10021489.g, Lus10021498.g, Lus10021508.g, Lus10021515.g, Lus10021524.g, Lus10021531.g,
Lus10021534.g, Lus10021549.g, Lus10021555.g, Lus10021648.g, Lus10021655.g, Lus10021656.g, Lus10021660.g, Lus10021664.g, Lus10021676.g, Lus10021699.g, Lus10021725.g, Lus10021763.g, Lus10021780.g, Lus10021782.g, Lus10021822.g, Lus10021827.g, Lus10021836.g, Lus10021838.g, Lus10021842.g, Lus10021843.g, Lus10021847.g, Lus10021848.g, Lus10021860.g, Lus10021872.g, Lus10021873.g,
Lus10021901.g, Lus10021906.g, Lus10021912.g, Lus10021941.g, Lus10021957.g, Lus10021973.g, Lus10021974.g, Lus10021975.g, Lus10021979.g, Lus10021984.g, Lus10021987.g, Lus10022005.g, Lus10022011.g, Lus10022015.g, Lus10022035.g, Lus10022037.g, Lus10022050.g, Lus10022058.g, Lus10022072.g, Lus10022074.g, Lus10022080.g, Lus10022081.g, Lus10022082.g, Lus10022096.g, Lus10022131.g
